Purine nucleotide biosynthesis in Salmonella enterica subsp. enterica serovar Typhimurium str. 14028S

Class: Purine metabolism. Proteins placed by automatic annotation (unreviewed entries).

Other members. Genes: purR (STM14_1727, A0A0F6B121)
